Protoheme biosynthesis in Lentilactobacillus kisonensis DSM 19906 = JCM 15041

Class: Porphyrin-containing compound metabolism. Proteins placed by automatic annotation (unreviewed entries).

Member: coproporphyrin ferrochelatase (EC 4.99.1.9). Genes: cpfC (FC98_GL001664, A0A0R1NRC6)
  Fe-coproporphyrin III + 2 H(+) = coproporphyrin III + Fe(2+) [RHEA:49572]
